glycerophosphodiester degradation

Organism: Zea mays P39
Source: MaizeGDB_E2P2_P39 E2P2 pathway table (computationally predicted pathway/genome database)

Identifier: PWY-6952
Pathway class: Glycerol Degradation
Linked pathways: glycerone phosphate -> glycolysis I (from glucose 6-phosphate)
Evidence in the reference record: experimental

Summary (from the reference record of this pathway):
Escherichia coli K12 possesses two systems the salvage of glycerophosphoryl diesters, the Glp system and the Ugp system.

In the Glp system, the glpQ gene encodes a periplasmic glycerophosphoryl diester phosphodiesterase (periplasmic GDP) which hydrolyzes deacylated phospholipids to an alcohol and sn-glycerol 3-phosphate. The latter is then transported into the cell by the GlpT transporter. Periplasmic GDP is specific for the glycerophospho- moiety of the substrate, while the alcohol can be any one of several alcohols. This provides the cell with the capability of channeling a wide variety of glycerophosphodiesters into the glpQT-encoded dissimilatory system.

In the Ugp system the diesters are hydrolyzed during transport at the cytoplasmic side of the inner membrane to sn-glycerol 3-phosphate and an alcohol by a cytoplasmic GDP, an enzyme encoded by the ugpQ gene. The Ugp system is induced when the cells are starved for inorganic phospate, which is generates phosphate by the system [PMID 1851953].

In Escherichia coli sn-glycerol 3-phosphate can be further metabolized to glycerone phosphate by either of two membrane-bound enzymes, depending on the growth conditions. The presumed role of this process is the salvage of glycerol and glycerol phosphates generated by the breakdown of phospholipids and triacylglycerol. Under aerobic conditions, a homodimeric aerobic glycerol-3-P dehydrogenase (encoded by the glpD gene) is produced, which can accept either oxygen or nitrate as the electron acceptor [PMID 340460]. Under anaerobic conditions, a different glycerol-3-P dehydrogenase is preferentially expressed. This tri-heteromeric protein complex, which is encoded by the glpACB operon, channels the electrons from sn-glycerol 3-phosphate to either fumarate or nitrate [PMID 3286606].

Reactions in order:
1. an sn-glycerol 3-phosphate + H2O => an alcohol + sn-glycerol 3-phosphate + H+ (EC 3.1.4.46; GLYCPDIESTER-RXN)
   enzyme: glycerophosphodiester phosphodiesterase, encoded by Zm00040ab036840, Zm00040ab039090, Zm00040ab053300, Zm00040ab090990, Zm00040ab166500, Zm00040ab178790, Zm00040ab195790, Zm00040ab213300, Zm00040ab220620, Zm00040ab250330, Zm00040ab255170, Zm00040ab258450, Zm00040ab262380, Zm00040ab263730, Zm00040ab347930, Zm00040ab348770, Zm00040ab357350, Zm00040ab357380, Zm00040ab394160, Zm00040ab452400
2. an electron-transfer quinone + sn-glycerol 3-phosphate [in] => an electron-transfer quinol + glycerone phosphate [in] (EC 1.1.5.3; RXN-15745; location: inner membrane (sensu Gram-negative Bacteria))
   enzyme: glycerol-3-phosphate dehydrogenase, encoded by Zm00040ab446540

Genes (21): Zm00040ab036840, Zm00040ab039090, Zm00040ab053300, Zm00040ab090990, Zm00040ab166500, Zm00040ab178790, Zm00040ab195790, Zm00040ab213300, Zm00040ab220620, Zm00040ab250330, Zm00040ab255170, Zm00040ab258450, Zm00040ab262380, Zm00040ab263730, Zm00040ab347930, Zm00040ab348770, Zm00040ab357350, Zm00040ab357380, Zm00040ab394160, Zm00040ab452400, Zm00040ab446540
